A KEGG organism pathway
Organism: Thermodesulfobium narugense (Prokaryotes > Bacteria > Thermodesulfobiota > Thermodesulfobium)
Genes are placed on KEGG's reference pathway by orthology. The organism may not use every step.
Only part of this genome's gene assignments is listed here.

Reaction sequence 1:
1) L-Aspartate => Iminoaspartate. L-Aspartate + Oxygen <=> Iminoaspartate + Hydrogen peroxide (R00481, EC 1.4.3.16). Catalysed by L-aspartate oxidase: Thena_1711.
2) Iminoaspartate => Quinolinate. Quinolinate + 2 H2O + Orthophosphate <=> Iminoaspartate + Glycerone phosphate (R04292, EC 2.5.1.72). Catalysed by quinolinate synthase: Thena_1710.
3) Quinolinate => Nicotinate D-ribonucleotide. Nicotinate D-ribonucleotide + Diphosphate + CO2 <=> Quinolinate + 5-Phospho-alpha-D-ribose 1-diphosphate (R03348, EC 2.4.2.19). Catalysed by nicotinate-nucleotide pyrophosphorylase (carboxylating): Thena_1712.
4) Nicotinate D-ribonucleotide <=> Deamino-NAD+. ATP + Nicotinate D-ribonucleotide <=> Diphosphate + Deamino-NAD+ (R03005, EC 2.7.7.18). Catalysed by nicotinate-nucleotide adenylyltransferase: Thena_1358.
5) Deamino-NAD+ => NAD+. ATP + Deamino-NAD+ + L-Glutamine + H2O <=> AMP + Diphosphate + NAD+ + L-Glutamate (R00257, EC 6.3.5.1). Catalysed by NAD+ synthase (glutamine-hydrolysing): Thena_1000.

Further reactions:
* (2R,3S)-2,3-Dimethylmalate <=> Propanoate + Pyruvate (R01355, EC 4.1.3.32). Catalysed by 2,3-dimethylmalate lyase: Thena_1095.
* Nicotinate D-ribonucleotide <=> Nicotinate. Nicotinate D-ribonucleotide + Diphosphate + ADP + Orthophosphate <=> Nicotinate + 5-Phospho-alpha-D-ribose 1-diphosphate + ATP + H2O + H+ (R01724, EC 6.3.4.21). Catalysed by nicotinate phosphoribosyltransferase: Thena_1525.
* Nicotinate D-ribonucleotide => Nicotinate D-ribonucleoside. Nicotinate D-ribonucleotide + H2O <=> Nicotinate D-ribonucleoside + Orthophosphate (R03346, EC 3.1.3.5). Catalysed by 5'/3'-nucleotidase: Thena_1251.
* Nicotinate D-ribonucleoside <=> Nicotinate. Nicotinate D-ribonucleoside + Orthophosphate <=> Nicotinate + alpha-D-Ribose 1-phosphate + H+ (R02295, EC 2.4.2.1). Catalysed by purine-nucleoside phosphorylase: Thena_0804.
* Deamino-NAD+ => Nicotinate D-ribonucleotide. Deamino-NAD+ + H2O <=> AMP + Nicotinate D-ribonucleotide (R03004, EC 3.6.1.9). Catalysed by nucleoside triphosphate diphosphatase: Thena_0481.
* NAD+ => Nicotinamide D-ribonucleotide. NAD+ + H2O <=> AMP + Nicotinamide D-ribonucleotide (R00103, EC 3.6.1.9). Catalysed by nucleoside triphosphate diphosphatase: Thena_0481.
* Nicotinamide D-ribonucleotide <=> NAD+. ATP + Nicotinamide D-ribonucleotide <=> Diphosphate + NAD+ (R00137, EC 2.7.7.18). Catalysed by nicotinate-nucleotide adenylyltransferase: Thena_1358.
* NAD+ => NADP+. ATP + NAD+ <=> ADP + NADP+ (R00104, EC 2.7.1.23). Catalysed by NAD+ kinase: Thena_0996.
* NAD+ => Nicotinamide. NAD+ + Histone N6-acetyl-L-lysine + H2O <=> Nicotinamide + Histone-L-lysine + O-Acetyl-ADP-ribose + H+ (R10633, EC 2.3.1.286). Catalysed by NAD-dependent protein deacetylase/lipoamidase: Thena_0187.
* NAD+ => Nicotinamide. NAD+ + Protein N6-acetyl-L-lysine + H2O <=> Nicotinamide + Protein lysine + O-Acetyl-ADP-ribose + H+ (R10634, EC 2.3.1.286). Catalysed by NAD-dependent protein deacetylase/lipoamidase: Thena_0187.
* Nicotinamide D-ribonucleotide => Nicotinamide-beta-riboside. Nicotinamide D-ribonucleotide + H2O <=> Nicotinamide-beta-riboside + Orthophosphate (R02323, EC 3.1.3.5). Catalysed by 5'/3'-nucleotidase: Thena_1251.
* Nicotinamide-beta-riboside <=> Nicotinamide. Nicotinamide-beta-riboside + Orthophosphate <=> Nicotinamide + alpha-D-Ribose 1-phosphate (R02294, EC 2.4.2.1). Catalysed by purine-nucleoside phosphorylase: Thena_0804.

The pathway described above: Nicotinate and nicotinamide metabolism - Thermodesulfobium narugense
KEGG pathway tnr00760
Class: Metabolism > Metabolism of cofactors and vitamins

Modules complete in this genome:
* NAD biosynthesis, aspartate => quinolinate => NAD (M00115)
